Galactose metabolism in Kaistella treverensis

Class: Carbohydrate metabolism. Proteins placed by automatic annotation (unreviewed entries).

Member: UDP-glucose 4-epimerase (EC 5.1.3.2). Genes: SAMN05421638_0864 (A0A1I3KKK2)
  UDP-alpha-D-glucose = UDP-alpha-D-galactose [RHEA:22168]
